Organism: Zygosaccharomyces rouxii. Proteins placed by automatic annotation (unreviewed entries).

Member: thymidylate synthase (EC 2.1.1.45). Genes: ZYRO0A11704g (C5DNV0)
  dUMP + (6R)-5,10-methylene-5,6,7,8-tetrahydrofolate = 7,8-dihydrofolate + dTMP [RHEA:12104]

Pathway: dTTP biosynthesis (pyrimidine metabolism) in Zygosaccharomyces rouxii.
